Pathway: Pathways in cancer - Pteropus alecto (black flying fox) (part 1 of 2)
KEGG pathway pale05200
Organism: Pteropus alecto (black flying fox) (Eukaryotes > Animals > Mammals > Chiroptera)
The steps and any description are KEGG's general ones. This genome's genes are matched to them by orthology.
Class: Human Diseases > Cancer: overview

Interactions and regulation (reference wiring, genes placed by orthology):
  Key: -> activation, -| inhibition, => induced expression, =| repressed expression, --- binding, -+- dissociation, ..> indirect effect, -/- lost interaction, ... state change.
  Testosterone -> AR/102893723 [AR]
  Dihydrotestosterone -> AR/102893723 [AR]
  the complex of AR/102893723 [AR] + HSP90AA1/HSP90AB1/HSP90B1 -> AR/102893723 [AR]
  Progesterone/Flutamide/Estradiol-17beta -> AR/102893723 [AR]
  Cholesterol --- SHH
  SHH -| PTCH1
  PTCH1 -| SMO
  SMO -> SUFU
  SUFU -/- GLI1/GLI2/GLI3
  GLI1/GLI2/GLI3 => BMP2/BMP4; GLI1; WNT1 group (WNT1, WNT2B, WNT2, WNT3, WNT3A, WNT4, WNT5B, WNT5A, WNT6, WNT7A, WNT7B, WNT8B, WNT8A, WNT9A, WNT10A, WNT10B, WNT11, WNT16, 102885223 [WNT9]); HHIP; PTCH1/PTCH2
  JAG1/JAG2 -> NOTCH1 group (NOTCH1, NOTCH2, NOTCH3, NOTCH4)
  NOTCH1 group => ERBB2; HES1/HES5; HEY2/HEYL/102893208 [HEY]; FLT4
  DLL3/DLL4/DLL1 -> NOTCH1 group
  Fumarate -| EGLN2/EGLN3/EGLN1
  EGLN2/EGLN3/EGLN1 -/- HIF1A/EPAS1
  HIF1A/EPAS1 => SLC2A1; VEGFA group (VEGFA, VEGFB, PGF, VEGFC, VEGFD, 102883443 [VEGFB]); PDGFB; TGFB1/TGFB2/TGFB3; TGFA
  HIF1A/EPAS1 --- ARNT/ARNT2; EP300/CREBBP
  the complex of ELOB + ELOC + 102884716 [VHL] + CUL2 + RBX1 -/- HIF1A/EPAS1
  Acrolein -| KEAP1
  KEAP1 -| NFE2L2
  NFE2L2 => HMOX1; NQO1; MGST2 group (MGST2, GSTO2, GSTO1, MGST1, MGST3, GSTA4, GSTM4, 102882795 [GST], 102883042 [GST], 102883292 [GST], 102891589 [GST], 102894088 [GST], 102897012 [GST], 107195441 [GST], 102889068 [GSTP], 102896271 [GSTP]); TXNRD1/TXNRD2/TXNRD3
  4-Hydroxynonenal -| KEAP1
  Superoxide -| KEAP1
  Hydrogen peroxide -| KEAP1
  Hydroperoxyl radical -| KEAP1
  Hydroxyl radical -| KEAP1
  FASLG -> FAS
  FAS -> FADD
  FADD -> CASP8
  CASP8 -> BID
  BID ..> 102879159 [CYC]/102893036 [CYC]
  102879159 [CYC]/102893036 [CYC] -> CASP9
  102879159 [CYC]/102893036 [CYC] --- APAF1
  CASP9 -> CASP3/CASP7
  TGFB1/TGFB2/TGFB3 -> the complex of TGFBR1 + TGFBR2
  the complex of TGFBR1 + TGFBR2 -/- SMAD2/SMAD3
  SMAD2/SMAD3 --- SMAD4
  CASP3 -> DCC
  DCC -/- the complex of CASP9 + APPL1
  the complex of CASP9 + APPL1 -/- CASP3
  KIF7 --- SUFU
  Nitric oxide -| KEAP1
  BCL2L1 -| BAX; BAK1
  BAK1 -> 102879159 [CYC]/102893036 [CYC]
  BAX -> 102879159 [CYC]/102893036 [CYC]
  PMAIP1 -| BCL2
  BCL2 -| BAX
  BAD -| BCL2
  BBC3 -| BCL2
  BCL2L11 -| BCL2
  MECOM -> the complex of CTBP2/CTBP1 + HDAC2/HDAC1
  WNT1 group -> the complex of FZD7 group (FZD7, FZD1, FZD2, FZD3, FZD4, FZD8, FZD5, FZD6, FZD9, FZD10) + LRP6/LRP5
  the complex of FZD7 group + LRP6/LRP5 -> DVL2/DVL1/DVL3
  DVL2/DVL1/DVL3 -| GSK3B
  GSK3B -/- CTNNB1
  CTNNB1 -> TCF7 group (TCF7, TCF7L1, TCF7L2, LEF1)
  TCF7 group => BIRC5; MYC; CCND1
  F2 -> F2R group (F2R, F2RL3, LPAR1, LPAR2, LPAR3, LPAR4, LPAR5, LPAR6, AGTR1); CXCR4
  AGT -> F2R group; CXCR4
  102896339 [FRAT1] --- DVL2/DVL1/DVL3
  RUNX1/MECOM -> the complex of CTBP2/CTBP1 + HDAC2/HDAC1
  Prostaglandin E2 -> PTGER1 group (PTGER1, PTGER2, PTGER3, PTGER4)
  CXCL12 -> CXCR4
  1-Acyl-sn-glycerol 3-phosphate -> F2R group; CXCR4
  102896422 [CDKN2A] -/- MDM2
  MDM2 -| TP53
  TP53 -/- CDKN1A; GADD45G/GADD45B/GADD45A; BAK1; POLK; BAX; DDB2
  CDKN1A -| the complex of CCND1/CCND2/CCND3 + CDK4/CDK6
  the complex of CCND1/CCND2/CCND3 + CDK4/CDK6 phosphorylates RB1
  RB1 -+- E2F1/E2F2/E2F3
  COL4A3 group (COL4A3, COL4A4, COL4A5, COL4A6, COL4A2, COL4A1, LAMA1, LAMA2, LAMA5, LAMA3, LAMA4, LAMB1, LAMB2, LAMB3, LAMB4, LAMC1, LAMC2, LAMC3, FN1) -> the complex of ITGB1 + ITGA2 group (ITGA2, ITGA2B, ITGA3, ITGA6, ITGAV)
  the complex of ITGB1 + ITGA2 group -> PTK2
  PTK2 -> PIK3CB group (PIK3CB, PIK3CA, PIK3CD, PIK3R1, PIK3R2, 102891637 [PIK3R1_2_3])
  PIK3CB group -> Phosphatidylinositol-3,4,5-trisphosphate
  Phosphatidylinositol-3,4,5-trisphosphate -> AKT3/AKT1/AKT2
  AKT3/AKT1/AKT2 -| GSK3B; CASP9; BAD; FOXO1; CDKN1B; CDKN1A (phosphorylation)
  AKT3/AKT1/AKT2 -> CHUK/IKBKB/IKBKG; MTOR; MDM2 (phosphorylation)
  CHUK/IKBKB/IKBKG phosphorylates NFKBIA
  NFKBIA -+- NFKB1/NFKB2/RELA
  NFKB1/NFKB2/RELA => PTGS2; NOS2; BCL2; BIRC2 group (BIRC2, XIAP, BIRC7, 102884388 [BIRC2_3]); BCL2L1; TRAF1 group (TRAF1, TRAF2, TRAF3, TRAF4, TRAF5, TRAF6); CCND1
  MTOR -> RPS6KB1/RPS6KB2 (phosphorylation)
  BAD -| BCL2L1
  F2 -> EDNRA/EDNRB/102895893 [BDKRB2]
  EDNRA/EDNRB/102895893 [BDKRB2] -> GNA11/102877919 [GNAQ]
  GNA11/102877919 [GNAQ] -> PLCB3 group (PLCB3, PLCB4, PLCB1, PLCB2)
  PLCB3 group -> D-myo-Inositol 1,4,5-trisphosphate; Diacylglycerol; Calcium cation
  Calcium cation -> RASGRP1 group (RASGRP1, RASGRP2, RASGRP3, RASGRP4)
  RASGRP1 group -> KRAS/HRAS/NRAS
  KRAS/HRAS/NRAS -> ARAF/BRAF/RAF1; PIK3CB group; RASSF1; RALGDS
  ARAF/BRAF/RAF1 -> MAP2K1/MAP2K2 (phosphorylation)
  MAP2K1/MAP2K2 -> MAPK3/MAPK1 (phosphorylation)
  MAPK3/MAPK1 -> JUN; FOS; MYC; ETS1; RPS6KA5 (phosphorylation)
  MYC => VEGFA group; CXCL8; MMP1/MMP2/MMP9; CCND1; CDK4
  FOS => VEGFA group; CXCL8; MMP1/MMP2/MMP9; CCND1; CDK4
  JUN => VEGFA group; CXCL8; MMP1/MMP2/MMP9; CCND1; CDK4
  RPS6KA5 => MYC
  ETS1 => VEGFA group; MMP1/MMP2/MMP9; CXCL8; CCND1; CDK4
  RASSF1 -/- STK4; CCND1
  RALGDS -> RALA/RALB; RAC1 group (RAC1, RAC2, RAC3, RHOA)
  RAC1 group ..> MAPK10/MAPK9/MAPK8
  RALA/RALB -> RALBP1; PLD1/PLD2
  PLD1/PLD2 -> Phosphatidate
  RALBP1 -| CDC42 group (CDC42, RAC1, RAC2, RAC3)
  Diacylglycerol -> PRKCA/PRKCB/PRKCG; RASGRP1 group
  KNG1 -> EDNRA/EDNRB/102895893 [BDKRB2]
  EDN1 -> EDNRA/EDNRB/102895893 [BDKRB2]
  BCR/ABL1 -> 102884638 [STAT5A]/102884882 [STAT5B]; GRB2
  BCR/ABL1 -> the complex of CRK/CRKL + CBL (phosphorylation)
  the complex of CRK/CRKL + CBL -> PIK3CB group
  102884638 [STAT5A]/102884882 [STAT5B] => BCL2L1; PIM1/PIM2
  GRB2 -> SOS1/SOS2
  SOS1/SOS2 -> KRAS/HRAS/NRAS
  PTEN -/- Phosphatidylinositol-3,4,5-trisphosphate
  NKX3-1 -/- AKT3/AKT1/AKT2
  102896422 [CDKN2A] -/- the complex of CCND1/CCND2/CCND3 + CDK4/CDK6
  TERT -> DNA
  the complex of MYC + MAX -| ZBTB17
  the complex of MYC + MAX => CKS2/CKS1B
  ZBTB17 => CDKN2B
  CDKN2B -| the complex of CCND1/CCND2/CCND3 + CDK4/CDK6
  CKS2/CKS1B -> the complex of SKP2 + SKP1/CUL1/RBX1
  the complex of SKP2 + SKP1/CUL1/RBX1 -| CDKN1B
  CDKN1B -| the complex of CDK2 + CCNE1/CCNE2
  the complex of CDK2 + CCNE1/CCNE2 phosphorylates RB1
  AGT -> EDNRA/EDNRB/102895893 [BDKRB2]
  IL2 group (IL2, IL4, IL5, IL6, IL7, IL12A, IL12B, IL13, IL15, IL23A, EPO, IFNG, 102896574 [IL3], 102890009 [IFNA], 102893886 [IFNA]) -> IL2RA group (IL2RA, IL2RB, IL2RG, IL3RA, IL4R, CSF2RB, IL5RA, IL6R, IL6ST, IL7R, IL12RB1, IL12RB2, IL13RA1, IL15RA, IL23R, EPOR, IFNAR1, IFNAR2, IFNGR1, IFNGR2)
  IL2RA group -> JAK1/JAK2/JAK3
  JAK1/JAK2/JAK3 -> STAT3; STAT1; 102884638 [STAT5A]/102884882 [STAT5B]; STAT2/STAT4/STAT6 (phosphorylation)
  STAT3 => VEGFA group
  STAT1 => VEGFA group
  TGFA -> EGFR
  EGFR -> PIK3CB group; JAK1/JAK2/JAK3; PLCG1/PLCG2
  PLCG1/PLCG2 -> Diacylglycerol; Calcium cation
  PRKCA/PRKCB/PRKCG -> ARAF/BRAF/RAF1; ELK1
  PRKCA/PRKCB/PRKCG ..> KRAS/HRAS/NRAS
  Calcium cation -> PRKCA/PRKCB/PRKCG; CALML6 group (CALML6, CALM1, CALML4, CALM2, CALM3, 102881744 [CALM], 102891673 [CALM])
  CALML6 group -> CAMK2D group (CAMK2D, CAMK2A, CAMK2B, CAMK2G)
  CAMK2D group -> KRAS/HRAS/NRAS (indirect effect)
  PDGFA/PDGFB -> PDGFRA/PDGFRB
  PDGFRA/PDGFRB -> PLCG1/PLCG2; GRB2; PIK3CB group
  IGF1/IGF2 -> IGF1R
  IGF1R -> PLCG1/PLCG2; GRB2; PIK3CB group
  KITLG -> KIT
  KIT -> PIK3CB group; GRB2
  FLT3LG -> FLT3
  FLT3 -> PIK3CB group; GRB2
  EGF -> EGFR
  ERBB2 -> PIK3CB group; JAK1/JAK2/JAK3
  EML4/ALK -> JAK1/JAK2/JAK3; PIK3CB group
  EML4/ALK -> KRAS/HRAS/NRAS (indirect effect)
  RASSF5 --- RASSF1
  HGF -> MET
  MET -> GRB2
  FGF1 group (FGF1, FGF2, FGF7, FGF9, FGF20, FGF16, FGF6, FGF8, FGF4, FGF18, FGF17, FGF5, FGF10, FGF22, FGF19, FGF21, FGF23) -> FGFR1 group (FGFR1, FGFR2, FGFR3, FGFR4)
  FGFR1 group -> GRB2
  NTRK1 group (NTRK1, TPM3, TPR, TFG) ..> KRAS/HRAS/NRAS
  RET/CCDC6/NCOA4 ..> KRAS/HRAS/NRAS
  RASSF1 -/- KRAS/HRAS/NRAS
  DAPK2/DAPK1/DAPK3 -/- MAPK3/MAPK1
  PAX8/PPARG --- RXRA/RXRB/RXRG
  Estradiol-17beta --- the complex of NCOA1/NCOA3 + FOS/JUN/SP1 + ESR1/ESR2
  the complex of NCOA1/NCOA3 + FOS/JUN/SP1 + ESR1/ESR2 => CCND1; MYC; PPARD
  ZBTB16/RARA => JUP; CCNA1/CCNA2
  JUP => PPARD; MYC; CCND1
  JUP --- TCF7 group
  PML/RARA -| SPI1
  PML/RARA => JUP; CCNA1/CCNA2
  SPI1 -/- CSF3R; 102878494 [CSF2RA]; CSF1R
  RUNX1/RUNX1T1 -| SPI1; CEBPA
  RUNX1/RUNX1T1 => JUP
  RUNX1/RUNX1T1 -/- CSF1R
  CEBPA -/- CSF3R; IL6; E2F1/E2F2/E2F3; MYC
  RUNX1 -/- CSF1R
  EML4/ALK -> PLCG1/PLCG2
  Retinoate/9-cis-Retinoic acid -/- the complex of RARB + RXRA/RXRB/RXRG
  Estradiol-17beta --- ESR1/ESR2

Genes:
  WNT2B (102880959): protein Wnt-2b isoform X1 [K00182]
  WNT2 (102885080): protein Wnt-2 [K00182]
  WNT3 (102877979): proto-oncogene Wnt-3 [K00312]
  WNT3A (102895795): protein Wnt-3a [K00312]
  NQO1 (102889138): NAD(P)H dehydrogenase [quinone] 1 [K00355; EC 1.6.5.2]
  WNT4 (102888866): protein Wnt-4 [K00408]
  WNT5B (102881682): protein Wnt-5b isoform X2 [K00444]
  WNT5A (102890342): protein Wnt-5a isoform X5 [K00444]
  WNT6 (102882368): protein Wnt-6 isoform X1 [K00445]
  HMOX1 (102880347): LOW QUALITY PROTEIN: heme oxygenase 1 [K00510; EC 1.14.14.18]
  WNT7A (102888597): protein Wnt-7a [K00572]
  WNT7B (102898026): protein Wnt-7b isoform X1 [K00572]
  WNT8B (102878209): protein Wnt-8b [K00714]
  WNT8A (102896480): protein Wnt-8a [K00714]
  102882795: glutathione S-transferase theta-4 [K00799; EC 2.5.1.18]
  102883042: glutathione S-transferase theta-1 [K00799; EC 2.5.1.18]
  102883292: glutathione S-transferase theta-3 [K00799; EC 2.5.1.18]
  MGST2 (102885225): microsomal glutathione S-transferase 2 [K00799; EC 2.5.1.18]
  GSTO2 (102886852): glutathione S-transferase omega-2 [K00799; EC 2.5.1.18]
  GSTO1 (102887110): glutathione S-transferase omega-1 [K00799; EC 2.5.1.18]
  MGST1 (102887332): microsomal glutathione S-transferase 1 [K00799; EC 2.5.1.18]
  MGST3 (102891202): microsomal glutathione S-transferase 3 [K00799; EC 2.5.1.18]
  GSTA4 (102891351): glutathione S-transferase A4 [K00799; EC 2.5.1.18]
  102891589: glutathione S-transferase A4 [K00799; EC 2.5.1.18]
  GSTM4 (102893685): glutathione S-transferase Mu 4 isoform X3 [K00799; EC 2.5.1.18]
  102894088: glutathione S-transferase Mu 5 [K00799; EC 2.5.1.18]
  102897012: glutathione S-transferase A3-like [K00799; EC 2.5.1.18]
  107195441: glutathione S-transferase theta-1 [K00799; EC 2.5.1.18]
  PIK3CB (102880320): phosphatidylinositol 4,5-bisphosphate 3-kinase catalytic subunit beta isoform [K00922; EC 2.7.1.153]
  PIK3CA (102889227): phosphatidylinositol 4,5-bisphosphate 3-kinase catalytic subunit alpha isoform [K00922; EC 2.7.1.153]
  PIK3CD (102889576): LOW QUALITY PROTEIN: phosphatidylinositol 4,5-bisphosphate 3-kinase catalytic subunit delta isoform [K00922; EC 2.7.1.153]
  WNT9A (102884543): protein Wnt-9a [K01064]
  102885223: protein Wnt-9b [K01064]
  PTEN (102881949): phosphatidylinositol 3,4,5-trisphosphate 3-phosphatase and dual-specificity protein phosphatase PTEN isoform X1 [K01110; EC 3.1.3.16, 3.1.3.48, 3.1.3.67]
  PLD1 (102884736): phospholipase D1 isoform X1 [K01115; EC 3.1.4.4]
  PLD2 (102894598): phospholipase D2 isoform X1 [K01115; EC 3.1.4.4]
  PLCG1 (102896228): 1-phosphatidylinositol 4,5-bisphosphate phosphodiesterase gamma-1 isoform X1 [K01116; EC 3.1.4.11]
  F2 (102877724): prothrombin isoform X2 [K01313; EC 3.4.21.5]
  WNT10A (102882121): protein Wnt-10a [K01357]
  WNT10B (102888263): protein Wnt-10b [K01357]
  WNT11 (102877879): protein Wnt-11 [K01384]
  MMP1 (102893881): interstitial collagenase [K01388; EC 3.4.24.7]
  MMP2 (102883808): 72 kDa type IV collagenase [K01398; EC 3.4.24.24]
  MMP9 (102889517): matrix metalloproteinase-9 [K01403; EC 3.4.24.35]
  WNT16 (102882050): LOW QUALITY PROTEIN: protein Wnt-16 [K01558]
  FH (102881861): fumarate hydratase, mitochondrial isoform X1 [K01679; EC 4.2.1.2]
  APAF1 (102897687): apoptotic protease-activating factor 1 [K02084]
  APC (102880260): adenomatous polyposis coli protein isoform X3 [K02085]
  APC2 (102891886): adenomatous polyposis coli protein 2 [K02085]
  CDK4 (102894222): cyclin-dependent kinase 4 [K02089; EC 2.7.11.22]
  CDK6 (102896272): cyclin-dependent kinase 6 [K02091; EC 2.7.11.22]
  CTNNB1 (102880017): LOW QUALITY PROTEIN: catenin beta-1 [K02105]
  AXIN1 (102878657): axin-1 isoform X1 [K02157]
  BAD (102877892): bcl2-associated agonist of cell death isoform X1 [K02158]
  BAX (102885135): apoptosis regulator BAX isoform X1 [K02159]
  BCL2 (102896443): apoptosis regulator Bcl-2 [K02161]
  102881744: calmodulin-like [K02183]
  CALML6 (102884196): calmodulin-like protein 6 [K02183]
  CALM1 (102886058): calmodulin-1 [K02183]
  102891673: calmodulin-like [K02183]
  CALML4 (102893109): LOW QUALITY PROTEIN: calmodulin-like protein 4 [K02183]
  CALM2 (102894226): calmodulin-2 isoform X1 [K02183]
  CALM3 (102897273): calmodulin-3 [K02183]
  CASP3 (102897289): caspase-3 [K02187; EC 3.4.22.56]
  CDK2 (102893397): cyclin-dependent kinase 2 isoform X1 [K02206; EC 2.7.11.22]
  CKS2 (102879697): cyclin-dependent kinase regulatory subunit CKS1 [K02219]
  CKS1B (102894196): cyclin-dependent kinase regulatory subunit CKS1 [K02219]
  FZD2 (102884150): frizzled-2 [K02235]
  FZD3 (102890038): frizzled-3 isoform X1 [K02329]
  DVL2 (102880039): segment polarity protein dishevelled homolog DVL-2 isoform X1 [K02353]
  DVL1 (102881158): segment polarity protein dishevelled homolog DVL-1 isoform X1 [K02353]
  DVL3 (102895469): segment polarity protein dishevelled homolog DVL-3 isoform X1 [K02353]
  FZD4 (102892989): LOW QUALITY PROTEIN: frizzled-4 [K02354]
  FADD (102892511): FAS-associated death domain protein [K02373]
  FZD8 (102877864): LOW QUALITY PROTEIN: frizzled-8 [K02375]
  FZD5 (102883426): LOW QUALITY PROTEIN: frizzled-5 [K02375]
  FZD6 (102890002): frizzled-6 [K02376]
  FZD7 (102880538): frizzled-7 [K02432]
  FZD1 (102895634): frizzled-1 [K02432]
  NFKB1 (102880692): nuclear factor NF-kappa-B p105 subunit isoform X1 [K02580]
  NOTCH1 (102889752): neurogenic locus notch homolog protein 1 [K02599]
  TCF7 (102885788): transcription factor 7 isoform X4 [K02620]
  PIK3R1 (102879163): phosphatidylinositol 3-kinase regulatory subunit alpha isoform X1 [K02649]
  PIK3R2 (102879453): phosphatidylinositol 3-kinase regulatory subunit beta [K02649]
  102891637: phosphoinositide-3-kinase regulatory subunit alpha/beta/delta [K02649]
  PRKCA (102887078): protein kinase C alpha type [K02677; EC 2.7.11.13]
  ETS1 (102893422): protein C-ets-1 [K02678]
  HRAS (102896270): GTPase HRas isoform X3 [K02833]
  FZD9 (102878169): frizzled-9 [K02842]
  FZD10 (102894135): frizzled-10 [K02842]
  LRP6 (102878233): low-density lipoprotein receptor-related protein 6 [K03068]
  LRP5 (102894479): low-density lipoprotein receptor-related protein 5 [K03068]
  102896339: frequently rearranged in advanced T-cell lymphomas 1 [K03069]
  GSK3B (102882441): glycogen synthase kinase-3 beta isoform X4 [K03083; EC 2.7.11.26]
  SKP1 (102885538): S-phase kinase-associated protein 1 [K03094]
  SOS1 (102882462): son of sevenless homolog 1 isoform X1 [K03099]
  SOS2 (102889597): son of sevenless homolog 2 [K03099]
  TRAF1 (102894412): TNF receptor-associated factor 1 [K03172]
  TRAF2 (102889343): TNF receptor-associated factor 2 isoform X1 [K03173; EC 2.3.2.27]
  TRAF3 (102881091): TNF receptor-associated factor 3 [K03174]
  TRAF6 (102886476): TNF receptor-associated factor 6 isoform X1 [K03175; EC 2.3.2.27]
  NTRK1 (112472150): high affinity nerve growth factor receptor [K03176; EC 2.7.10.1]
  WNT1 (102888016): proto-oncogene Wnt-1 [K03209]
  CUL1 (102887109): cullin-1 [K03347]
  POLK (102890888): DNA polymerase kappa isoform X1 [K03511; EC 2.7.7.7]
  RBX1 (102893437): E3 ubiquitin-protein ligase RBX1 [K03868; EC 2.3.2.32]
  CUL2 (102895656): cullin-2 isoform X2 [K03870]
  102884716: von Hippel-Lindau disease tumor supressor [K03871]
  ELOC (102895455): elongin-C [K03872]
  ELOB (102895498): elongin-B [K03873]
  SKP2 (102880695): S-phase kinase-associated protein 2 [K03875]
  KNG1 (102885643): kininogen-1 isoform X1 [K03898]
  F2R (102886001): proteinase-activated receptor 1 [K03914]
  102895893: bradykinin receptor B2 [K03916]
  HSP90AA1 (102879632): heat shock protein HSP 90-alpha [K04079]
  HSP90AB1 (102887985): heat shock protein HSP 90-beta [K04079]
  AGTR1 (102895602): type-1 angiotensin II receptor [K04166]
  CXCR4 (102888277): C-X-C chemokine receptor type 4 [K04189]
  EDNRA (102898148): endothelin-1 receptor [K04197]
  EDNRB (102880014): endothelin receptor type B [K04198]
  F2RL3 (102891888): proteinase-activated receptor 4 [K04236]
  PTGER1 (102894012): prostaglandin E2 receptor EP1 subtype [K04258]
  PTGER2 (102884861): prostaglandin E2 receptor EP2 subtype [K04259]
  PTGER3 (102890353): prostaglandin E2 receptor EP3 subtype isoform X1 [K04260]
  PTGER4 (102886026): prostaglandin E2 receptor EP4 subtype [K04261]
  LPAR6 (102892775): lysophosphatidic acid receptor 6 [K04273]
  LPAR4 (102881134): lysophosphatidic acid receptor 4 [K04275]
  LPAR1 (102891503): lysophosphatidic acid receptor 1 isoform X1 [K04289]
  LPAR2 (102891807): lysophosphatidic acid receptor 2 [K04291]
  LPAR3 (102880785): lysophosphatidic acid receptor 3 [K04294]
  PRKACB (102877853): cAMP-dependent protein kinase catalytic subunit beta isoform X1 [K04345; EC 2.7.11.11]
  PRKACA (102886679): cAMP-dependent protein kinase catalytic subunit alpha [K04345; EC 2.7.11.11]
  GNA12 (102891706): guanine nucleotide-binding protein subunit alpha-12 [K04346]
  GNG14 (102877921): putative guanine nucleotide-binding protein G(I)/G(S)/G(O) subunit gamma-14 [K04347]
  GNG12 (102886682): guanine nucleotide-binding protein G(I)/G(S)/G(O) subunit gamma-12 [K04347]
  RASGRP1 (102877927): RAS guanyl-releasing protein 1 isoform X1 [K04350]
  EGF (102891552): pro-epidermal growth factor isoform X1 [K04357]
  FGF7 (102887777): fibroblast growth factor 7 [K04358]
  FGF9 (102887882): fibroblast growth factor 9 [K04358]
  FGF20 (102888098): fibroblast growth factor 20 [K04358]
  FGF16 (102890153): fibroblast growth factor 16 [K04358]
  FGF6 (102892141): fibroblast growth factor 6 [K04358]
  FGF8 (102893226): fibroblast growth factor 8 isoform X4 [K04358]
  FGF4 (102893244): fibroblast growth factor 4 [K04358]
  FGF18 (102894115): fibroblast growth factor 18 [K04358]
  FGF17 (102894279): fibroblast growth factor 17 isoform X1 [K04358]
  FGF5 (102895642): fibroblast growth factor 5 [K04358]
  FGF10 (102895922): fibroblast growth factor 10 [K04358]
  FGF22 (102896895): fibroblast growth factor 22 [K04358]
  PDGFA (102893670): platelet-derived growth factor subunit A [K04359]
  EGFR (102893495): epidermal growth factor receptor [K04361; EC 2.7.10.1]
  FGFR1 (102898943): fibroblast growth factor receptor 1 isoform X9 [K04362; EC 2.7.10.1]
  PDGFRA (102895362): platelet-derived growth factor receptor alpha isoform X1 [K04363; EC 2.7.10.1]
  GRB2 (102878822): growth factor receptor-bound protein 2 isoform X1 [K04364]
  BRAF (102878393): serine/threonine-protein kinase B-raf isoform X2 [K04365; EC 2.7.11.1]
  RAF1 (102893439): RAF proto-oncogene serine/threonine-protein kinase isoform X1 [K04366; EC 2.7.11.1]
  MAP2K1 (102897122): dual specificity mitogen-activated protein kinase kinase 1 isoform X1 [K04368; EC 2.7.12.2]
  MAP2K2 (102879034): dual specificity mitogen-activated protein kinase kinase 2 [K04369; EC 2.7.12.2]
  MAPK3 (102885749): mitogen-activated protein kinase 3 [K04371; EC 2.7.11.24]
  MAPK1 (102895390): mitogen-activated protein kinase 1 [K04371; EC 2.7.11.24]
  ELK1 (102878877): ETS domain-containing protein Elk-1 isoform X1 [K04375]
  MYC (102895524): myc proto-oncogene protein [K04377]
  FOS (102891428): proto-oncogene c-Fos [K04379]
  AXIN2 (102885831): axin-2 [K04385]
  TGFBR2 (102889618): TGF-beta receptor type-2 isoform X1 [K04388; EC 2.7.11.30]
  FASLG (102883204): tumor necrosis factor ligand superfamily member 6 [K04389]
  FAS (102879561): tumor necrosis factor receptor superfamily member 6 isoform X5 [K04390]
  RAC1 (102897644): ras-related C3 botulinum toxin substrate 1 isoform X1 [K04392]
  CDC42 (102889114): cell division control protein 42 homolog [K04393]
  CASP7 (102879606): caspase-7 [K04397; EC 3.4.22.60]
  CASP8 (102878181): caspase-8 [K04398; EC 3.4.22.61]
  CASP9 (102878565): caspase-9 [K04399; EC 3.4.22.62]
  GADD45G (102878191): growth arrest and DNA damage-inducible protein GADD45 gamma [K04402]
  GADD45B (102885790): growth arrest and DNA damage-inducible protein GADD45 beta [K04402]
  GADD45A (102886440): growth arrest and DNA damage-inducible protein GADD45 alpha [K04402]
  STK4 (102881410): serine/threonine-protein kinase 4 isoform X1 [K04411]
  CRK (102885553): adapter molecule crk isoform X1 [K04438]
  CRKL (102898080): crk-like protein [K04438]
  MAPK10 (102885064): mitogen-activated protein kinase 10 isoform X5 [K04440; EC 2.7.11.24]
  MAPK9 (102890689): mitogen-activated protein kinase 9 isoform X1 [K04440; EC 2.7.11.24]
  MAPK8 (102892777): mitogen-activated protein kinase 8 isoform X1 [K04440; EC 2.7.11.24]
  RPS6KA5 (102897813): ribosomal protein S6 kinase alpha-5 [K04445; EC 2.7.11.1]
  JAK2 (102882079): tyrosine-protein kinase JAK2 [K04447; EC 2.7.10.2]
  JUN (102896121): transcription factor AP-1 [K04448]
  TP53 (102889604): cellular tumor antigen p53 [K04451]
  MAX (102881979): protein max isoform X2 [K04453]
  AKT3 (102879337): RAC-gamma serine/threonine-protein kinase isoform X1 [K04456; EC 2.7.11.1]
  AKT1 (102885144): RAC-alpha serine/threonine-protein kinase isoform X1 [K04456; EC 2.7.11.1]
  AKT2 (102898305): LOW QUALITY PROTEIN: RAC-beta serine/threonine-protein kinase [K04456; EC 2.7.11.1]
  MECOM (102878481): MDS1 and EVI1 complex locus protein isoform X1 [K04462; EC 2.1.1.367]
  CHUK (102879469): inhibitor of nuclear factor kappa-B kinase subunit alpha [K04467; EC 2.7.11.10]
  NFKB2 (102894780): nuclear factor NF-kappa-B p100 subunit isoform X1 [K04469]
  RAD51 (102894016): DNA repair protein RAD51 homolog 1 [K04482]
  TCF7L1 (102886093): transcription factor 7-like 1 [K04490]
  TCF7L2 (102880370): transcription factor 7-like 2 isoform X2 [K04491]
  LEF1 (102886933): lymphoid enhancer-binding factor 1 isoform X1 [K04492]
  CTBP2 (102879836): C-terminal-binding protein 2 isoform X3 [K04496; EC 1.1.1.428]
  CTBP1 (102899024): C-terminal-binding protein 1 isoform X1 [K04496; EC 1.1.1.428]
  EP300 (102881042): histone acetyltransferase p300 [K04498; EC 2.3.1.48]
  CREBBP (102886172): LOW QUALITY PROTEIN: CREB-binding protein [K04498; EC 2.3.1.48]
  SMAD2 (102893928): mothers against decapentaplegic homolog 2 [K04500]
  SMAD4 (102886521): mothers against decapentaplegic homolog 4 [K04501]
  CCND1 (102885330): G1/S-specific cyclin-D1 [K04503]
  PPARD (102898485): peroxisome proliferator-activated receptor delta isoform X2 [K04504]
  RHOA (102891515): transforming protein RhoA [K04513]
